Aromatic Compounds Degradation, B Ketoadipate pathway in Desemzia incerta DSM 20581
Subsystem of EMBL GEMs Desemzia incerta DSM 20581, a genome-scale metabolic model of Desemzia incerta DSM 20581. It holds 5 reactions and 1 gene.
The model file names no subsystems; reactions are grouped by the subsystem or pathway that their identifiers have in BiGG, VMH, KEGG or MetaCyc, so a group may be only a fragment of its pathway.

- H2O + 5-Oxo-4,5-dihydrofuran-2-acetate -> H+ + 3-Oxoadipate in the cytosol. 3-oxoadipate enol-lactone hydrolase (EC 3.1.1.24), encoded by WP_092479839.1.
- Succinyl-CoA + 3-Oxoadipate -> 3-Oxoadipyl-CoA + Succinate in the cytosol. 3-oxoadipate CoA-transferase (EC 2.8.3.6), no gene assigned.
- H+ + Nicotinamide adenine dinucleotide - reduced + O2 + Vanillate -> Formaldehyde + H2O + Nicotinamide adenine dinucleotide + 3,4-Dihydroxybenzoate in the cytosol. Vanillateoxygen oxidoreductase  demethylating (EC 1.14.13.82), no gene assigned.
- O2 + 3,4-Dihydroxybenzoate -> 2 H+ + Cis,cis-Butadiene-1,2,4-tricarboxylate in the cytosol. Protocatechuate 3 4 dioxygenase (EC 1.13.11.3), no gene assigned.
- H+ + Cis,cis-Butadiene-1,2,4-tricarboxylate -> 4-Carboxymuconolactone in the cytosol. MUCCY kt (EC 5.5.1.2), no gene assigned.